Organism: Arachis hypogaea

Inferred computationally, by protein orthology, from the curated rice pathway; names of forms and residue numbers follow that pathway's proteins.

Steps:

Reaction 1: Spermine synthase
Reaction: dc-AdoMet + SPM -> 5'-methylthioadenosine + SPN
Compartment: cytosol
Catalyst: spermidine synthase, spermine synthase activity (EC 2.5.1.22)
Where:
  dc-AdoMet = S-adenosylmethioninaminium
  SPM = spermidine(3+)
  5'-methylthioadenosine = 5'-S-methyl-5'-thioadenosine
  SPN = spermine(4+)
  spermidine synthase = any of Homologues of spermidine synthase (LOC_OS06G33710.1), Homologues of spermidine synthase (LOC_OS07G22600.1)
  Homologues of spermidine synthase (LOC_OS06G33710.1) = any of LOC112766201, LOC112705937
  Homologues of spermidine synthase (LOC_OS07G22600.1) = any of LOC112747154, arahy.Tifrunner.gnm2.ann2.Ah05g400100

Genes (4): LOC112705937, LOC112747154, LOC112766201, arahy.Tifrunner.gnm2.ann2.Ah05g400100

Name of the pathway: Spermine biosynthesis
Plant Reactome R-AHY-1119317; GO: spermine biosynthetic process (GO:0006597)

Parent pathway: Amine and polyamine biosynthesis